Organism: Paenibacillus thalictri. Proteins placed by automatic annotation (unreviewed entries).

Sub-pathway: sulfite from sulfate
Step 1 of 3: sulfate adenylyltransferase (EC 2.7.7.4). Genes: sat (EYB31_36795, A0A4Q9DG63)
  sulfate + ATP + H(+) = adenosine 5'-phosphosulfate + diphosphate [RHEA:18133]
Step 2 of 3: adenylyl-sulfate kinase (EC 2.7.1.25). Genes: cysC (EYB31_08435, A0A4V2J4M0)
  adenosine 5'-phosphosulfate + ATP = 3'-phosphoadenylyl sulfate + ADP + H(+) [RHEA:24152]

Sub-pathway: hydrogen sulfide from sulfite (NADPH route)
Step 1 of 1: assimilatory sulfite reductase (NADPH) (EC 1.8.1.2). Genes: cysI (EYB31_24960, A0A4Q9DJK3)
  hydrogen sulfide + 3 NADP(+) + 3 H2O = sulfite + 3 NADPH + 4 H(+) [RHEA:13801]

Pathway: hydrogen sulfide biosynthesis (sulfur metabolism) in Paenibacillus thalictri.
